# Alanine, aspartate and glutamate metabolism - Peromyscus maniculatus bairdii (prairie deer mouse)
KEGG pathway pmav00250
Organism: Peromyscus maniculatus bairdii (prairie deer mouse) (Eukaryotes > Animals > Mammals > Rodents)
The steps and any description are KEGG's general ones. This genome's genes are matched to them by orthology.
Only part of this genome's gene assignments is listed here.
Class: Metabolism > Amino acid metabolism

GABA (gamma-Aminobutyrate) shunt (module M00027, complete in this genome):
(1) L-Glutamate => 4-Aminobutanoate. L-Glutamate <=> 4-Aminobutanoate + CO2 (R00261, EC 4.1.1.15). Catalysed by glutamate decarboxylase: Gad2 (102921469), Gad1 (102926878).
(2) 4-Aminobutanoate <=> Succinate semialdehyde. 4-Aminobutanoate + 2-Oxoglutarate <=> Succinate semialdehyde + L-Glutamate (R01648, EC 2.6.1.19). Catalysed by 4-aminobutyrate aminotransferase / (S)-3-amino-2-methylpropionate transaminase: Abat (102916037).
(3) Succinate semialdehyde => Succinate. Succinate semialdehyde + NAD+ + H2O <=> Succinate + NADH + H+ (R00713, EC 1.2.1.24). Catalysed by succinate-semialdehyde dehydrogenase: Aldh5a1 (102909686).

Further reactions:
* L-Glutamate <=> Ammonia + 2-Oxoglutarate. L-Glutamate + NAD+ + H2O <=> 2-Oxoglutarate + Ammonia + NADH + H+ (R00243, EC 1.4.1.3). Catalysed by glutamate dehydrogenase (NAD(P)+): Glud1 (102904636).
* L-Glutamate <=> Ammonia + 2-Oxoglutarate. L-Glutamate + NADP+ + H2O <=> 2-Oxoglutarate + Ammonia + NADPH + H+ (R00248, EC 1.4.1.3). Catalysed by glutamate dehydrogenase (NAD(P)+): Glud1.
* L-Glutamate => L-Glutamine. ATP + L-Glutamate + Ammonia <=> ADP + Orthophosphate + L-Glutamine (R00253, EC 6.3.1.2). Catalysed by glutamine synthetase: Glul (102910566).
* L-Glutamine => Ammonia + L-Glutamate. L-Glutamine + H2O <=> L-Glutamate + Ammonia (R00256, EC 3.5.1.2, 6.3.5.5). Catalysed by glutaminase: Gls2 (102914977); carbamoyl-phosphate synthase / aspartate carbamoyltransferase / dihydroorotase: Cad (102925768).
* Ammonia => Carbamoyl phosphate. 2 ATP + Ammonia + CO2 + H2O <=> 2 ADP + Orthophosphate + Carbamoyl phosphate (R00149, EC 6.3.4.16). Catalysed by carbamoyl-phosphate synthase (ammonia): Cps1 (102925968).
* L-Glutamine => Carbamoyl phosphate. 2 ATP + L-Glutamine + HCO3- + H2O <=> 2 ADP + Orthophosphate + L-Glutamate + Carbamoyl phosphate (R00575, EC 6.3.5.5). Catalysed by carbamoyl-phosphate synthase / aspartate carbamoyltransferase / dihydroorotase: Cad.
* 2-Oxoglutaramate => 2-Oxoglutarate. 2-Oxoglutaramate + H2O <=> 2-Oxoglutarate + Ammonia (R00269, EC 3.5.1.3). Catalysed by omega-amidase: Nit2 (102924726).
* L-Glutamine => D-Glucosamine 6-phosphate. L-Glutamine + D-Fructose 6-phosphate <=> L-Glutamate + D-Glucosamine 6-phosphate (R00768, EC 2.6.1.16). Catalysed by glutamine---fructose-6-phosphate transaminase (isomerizing): Gfpt2 (102910271), Gfpt1 (102924029).
* L-Glutamine => 5-Phosphoribosylamine. 5-Phosphoribosylamine + Diphosphate + L-Glutamate <=> L-Glutamine + 5-Phospho-alpha-D-ribose 1-diphosphate + H2O (R01072, EC 2.4.2.14). Catalysed by amidophosphoribosyltransferase: Ppat (102927005).
* L-Alanine <=> Pyruvate. L-Alanine + 2-Oxoglutarate <=> Pyruvate + L-Glutamate (R00258, EC 2.6.1.2). Catalysed by alanine transaminase: Gpt2 (102908822), Gpt (102923959).
* L-Alanine => Pyruvate. L-Alanine + Glyoxylate <=> Pyruvate + Glycine (R00369, EC 2.6.1.44). Catalysed by alanine-glyoxylate transaminase / (R)-3-amino-2-methylpropionate-pyruvate transaminase: Agxt2 (102916878); alanine-glyoxylate transaminase / serine-glyoxylate transaminase / serine-pyruvate transaminase: Agxt (102920970).
* 2-Oxosuccinamate => Oxaloacetate. 2-Oxosuccinamate + H2O <=> Oxaloacetate + Ammonia (R00348, EC 3.5.1.3). Catalysed by omega-amidase: Nit2.
* L-Aspartate <=> Oxaloacetate. L-Aspartate + 2-Oxoglutarate <=> Oxaloacetate + L-Glutamate (R00355, EC 2.6.1.1). Catalysed by aspartate aminotransferase, cytoplasmic: Got1 (102908390), Got1l1 (102925857); aspartate aminotransferase, mitochondrial: Got2 (102907019).
* L-Aspartate => Oxaloacetate. L-Aspartate + H2O + Oxygen <=> Oxaloacetate + Ammonia + Hydrogen peroxide (R00357, EC 1.4.3.2). Catalysed by L-amino-acid oxidase: 102925807.
* D-Aspartate => Oxaloacetate. D-Aspartate + H2O + Oxygen <=> Oxaloacetate + Ammonia + Hydrogen peroxide (R00359, EC 1.4.3.1). Catalysed by D-aspartate oxidase: Ddo (102927231).
* L-Asparagine => L-Aspartate. L-Asparagine + H2O <=> L-Aspartate + Ammonia (R00485, EC 3.5.1.1). Catalysed by L-asparaginase / beta-aspartyl-peptidase: Asrgl1 (102914511).
* L-Aspartate => N-Acetyl-L-aspartate. Acetyl-CoA + L-Aspartate <=> CoA + N-Acetyl-L-aspartate (R00487, EC 2.3.1.17). Catalysed by aspartate N-acetyltransferase: Aspnat (102920682).
* N-Acetyl-L-aspartate => L-Aspartate. N-Acetyl-L-aspartate + H2O <=> Acetate + L-Aspartate (R00488, EC 3.5.1.15). Catalysed by aspartoacylase: Aspa (102927971).
* L-Aspartate <=> L-Asparagine. ATP + L-Aspartate + L-Glutamine + H2O <=> AMP + Diphosphate + L-Asparagine + L-Glutamate (R00578, EC 6.3.5.4). Catalysed by asparagine synthase (glutamine-hydrolysing): Asns (102920254).
* L-Aspartate => N6-(1,2-Dicarboxyethyl)-AMP. GTP + IMP + L-Aspartate <=> GDP + Orthophosphate + N6-(1,2-Dicarboxyethyl)-AMP (R01135, EC 6.3.4.4). Catalysed by adenylosuccinate synthase: Adss2 (102912424), Adss1 (102913325).
* N6-(1,2-Dicarboxyethyl)-AMP => Fumarate. N6-(1,2-Dicarboxyethyl)-AMP <=> Fumarate + AMP (R01083, EC 4.3.2.2). Catalysed by adenylosuccinate lyase: Adsl (102912024).
* L-Aspartate => N-Carbamoyl-L-aspartate. Carbamoyl phosphate + L-Aspartate <=> Orthophosphate + N-Carbamoyl-L-aspartate (R01397, EC 2.1.3.2). Catalysed by carbamoyl-phosphate synthase / aspartate carbamoyltransferase / dihydroorotase: Cad.
* L-Aspartate => N-(L-Arginino)succinate. ATP + L-Citrulline + L-Aspartate <=> AMP + Diphosphate + N-(L-Arginino)succinate (R01954, EC 6.3.4.5). Catalysed by argininosuccinate synthase: Ass1 (102922389).
* N-(L-Arginino)succinate => Fumarate. N-(L-Arginino)succinate <=> Fumarate + L-Arginine (R01086, EC 4.3.2.1). Catalysed by argininosuccinate lyase: Asl (102909643).
* N-Acetyl-L-aspartate => N-Acetylaspartylglutamate. ATP + N-Acetyl-L-aspartate + L-Glutamate <=> ADP + Orthophosphate + N-Acetylaspartylglutamate (R10678, EC 6.3.2.41, 6.3.2.42). Catalysed by N-acetylaspartylglutamate/N-acetylaspartylglutamylglutamate synthase: Rimkla (102914508).
* N-Acetylaspartylglutamate => N-Acetyl-L-aspartate. N-Acetylaspartylglutamate + H2O <=> N-Acetyl-L-aspartate + L-Glutamate (R10687, EC 3.4.17.21). Catalysed by glutamate carboxypeptidase II (folate hydrolase 1): Folh1 (102910537).
* N-Acetylaspartylglutamate => N-Acetylaspartylglutamylglutamate. ATP + N-Acetylaspartylglutamate + L-Glutamate <=> ADP + Orthophosphate + N-Acetylaspartylglutamylglutamate (R10693, EC 6.3.2.42). Catalysed by N-acetylaspartylglutamate/N-acetylaspartylglutamylglutamate synthase: Rimkla.
* N-Acetylaspartylglutamylglutamate => N-Acetylaspartylglutamate. N-Acetylaspartylglutamylglutamate + H2O <=> N-Acetylaspartylglutamate + L-Glutamate (R10688, EC 3.4.17.21). Catalysed by glutamate carboxypeptidase II (folate hydrolase 1): Folh1.

Modules complete in this genome:
* GABA (gamma-Aminobutyrate) shunt (M00027)
